Pathway: Glycosylphosphatidylinositol (GPI)-anchor biosynthesis - Amphimedon queenslandica (sponge)
KEGG pathway aqu00563
Organism: Amphimedon queenslandica (sponge) (Eukaryotes > Animals > other Metazoa > Poriferans)
Genes are placed on KEGG's reference pathway by orthology. The organism may not use every step.
Class: Metabolism > Glycan biosynthesis and metabolism

[GPI-anchor biosynthesis, core oligosaccharide (module M00065, partly present)]
Step 1: 1-Phosphatidyl-D-myo-inositol => (GlcNAc)1 (Ino-P)1. UDP-N-acetyl-D-glucosamine + 1-Phosphatidyl-D-myo-inositol <=> UDP + G00143 (R05916, EC 2.4.1.198). Catalysed by phosphatidylinositol N-acetylglucosaminyltransferase subunit A: 100632114; phosphatidylinositol N-acetylglucosaminyltransferase subunit H: 109593724; phosphatidylinositol N-acetylglucosaminyltransferase subunit C: 109580753; phosphatidylinositol N-acetylglucosaminyltransferase subunit Q: 105313203; phosphatidylinositol N-acetylglucosaminyltransferase subunit P: 100635745; dolichol phosphate-mannose biosynthesis regulatory protein: 109581368.
Step 2: (GlcNAc)1 (Ino-P)1 => (GlcN)1 (Ino-P)1. G00143 + H2O <=> G00144 + Acetate (R05917, EC 3.5.1.89). Catalysed by N-acetylglucosaminylphosphatidylinositol deacetylase: 105312184.
Step 3: (GlcN)1 (Ino-P)1 => (GlcN)1 (Ino(acyl)-P)1. G00144 + Palmitoyl-CoA <=> G00145 + CoA (R05918, EC 2.3.-.-). Catalysed by glucosaminylphosphatidylinositol acyltransferase: 105311875.
Step 4: (GlcN)1 (Ino(acyl)-P)1 => (GlcN)1 (Ino(acyl)-P)1 (Man)1. Dolichyl phosphate D-mannose + G00145 <=> Dolichyl phosphate + G00146 (R05919, EC 2.4.1.-). Catalysed by GPI mannosyltransferase 1 subunit M: 100636409, 100637019.
Step 5: (GlcN)1 (Ino(acyl)-P)1 (Man)1 <=> (GlcN)1 (Ino(acyl)-P)1 (Man)2. G00146 + Dolichyl phosphate D-mannose <=> G13128 + Dolichyl phosphate (R12350, EC 2.4.1.-). Catalysed by GPI mannosyltransferase 2: 100639482.
Step 6: (GlcN)1 (Ino(acyl)-P)1 (Man)2 <=> (GlcN)1 (Ino(acyl)-P)1 (Man)2 (EtN)1 (P)1. G13128 + Phosphatidylethanolamine <=> G00148 + 1,2-Diacyl-sn-glycerol (R12351, EC 2.7.-.-). Catalysed by GPI ethanolamine phosphate transferase 1: 105316413.
Step 7: (GlcN)1 (Ino(acyl)-P)1 (Man)2 (EtN)1 (P)1 => (GlcN)1 (Ino(acyl)-P)1 (Man)3 (EtN)1 (P)1. Dolichyl phosphate D-mannose + G00148 <=> Dolichyl phosphate + G00149 (R05922, EC 2.4.1.-). Catalysed by GPI mannosyltransferase 3: 100635401.
Step 8: (GlcN)1 (Ino(acyl)-P)1 (Man)3 (EtN)1 (P)1 => (GlcN)1 (Ino(acyl)-P)1 (Man)3 (EtN)2 (P)2. Phosphatidylethanolamine + G00149 <=> 1,2-Diacyl-sn-glycerol + G13044 (R08107, EC 2.7.-.-). Catalysed by GPI ethanolamine phosphate transferase 2/3 subunit F: 105316581; GPI ethanolamine phosphate transferase 3 subunit O: 100633835.
Step 9: (GlcN)1 (Ino(acyl)-P)1 (Man)3 (EtN)2 (P)2 => (GlcN)1 (Ino(acyl)-P)1 (Man)3 (EtN)3 (P)3. Phosphatidylethanolamine + G13044 <=> 1,2-Diacyl-sn-glycerol + G13152 (R12702, EC 2.7.-.-). Catalysed by GPI ethanolamine phosphate transferase 2/3 subunit F: 105316581.

[Further reactions]
  (GlcN)1 (Ino(acyl)-P)1 (Man)4 (EtN)1 (P)1 + Phosphatidylethanolamine => (GlcN)1 (Ino(acyl)-P)1 (Man)4 (EtN)2 (P)2. Phosphatidylethanolamine + G00140 <=> 1,2-Diacyl-sn-glycerol + G00141 (R05923, EC 2.7.-.-). Catalysed by GPI ethanolamine phosphate transferase 2/3 subunit F: 105316581; GPI ethanolamine phosphate transferase 3 subunit O: 100633835.
  (GlcN)1 (Ino(acyl)-P)1 (Man)4 (EtN)2 (P)2 + Phosphatidylethanolamine => (GlcN)1 (Ino(acyl)-P)1 (Man)4 (EtN)3 (P)3. Phosphatidylethanolamine + G00141 <=> 1,2-Diacyl-sn-glycerol + G00151 (R05924, EC 2.7.-.-). Catalysed by GPI ethanolamine phosphate transferase 2/3 subunit F: 105316581.

[Other genes on the map]
  105311973: glycosylphosphatidylinositol anchor attachment 1 protein-like [K05289]
  100637334: GPI-anchor transamidase-like [K05290]
  105316720: GPI transamidase component PIG-S-like [K05291]
  100640953: GPI transamidase component PIG-T-like isoform X1 [K05292]
  100641493: phosphatidylinositol glycan anchor biosynthesis class U protein-like [K05293]
